Organism: Rhodobacter sphaeroides 2.4.1
Source: GCF_000012905Cyc 28.1 (computationally predicted pathway/genome database)

Reactions in order:
1. arsenate + glutathione + a reduced glutaredoxin + H+ => arsenite + a [glutaredoxin]-glutathione disulfide + H2O (EC 1.20.4.1)
   enzyme: Putative arsenate reductase, encoded by arsC (RSP_3127)
   enzyme: transcriptional regulator, ArsR family, encoded by RSP_4210
2. ATP [in] + arsenite [in] + H2O [in] => ADP [in] + arsenite [out] + phosphate [in] + H+ [in] (EC 7.3.2.7)
   no enzyme is linked to this step in the database

Genes (2): arsC, RSP_4210

Pathway name: arsenate detoxification II (glutaredoxin)

Identifier: PWY-4621
Pathway class: Arsenic Compound Detoxification
Evidence: computational
